Organism: Kribbella steppae. Proteins placed by automatic annotation (unreviewed entries).

Member: enoyl-[acyl-carrier-protein] reductase (NADH) (EC 1.3.1.9). Genes: EV652_116183 (A0A4R2H1E4)
  a 2,3-saturated acyl-[ACP] + NAD(+) = a (2E)-enoyl-[ACP] + NADH + H(+) [RHEA:10240]

Pathway: mycolic acid biosynthesis (lipid metabolism) in Kribbella steppae.
